UDP-N-acetyl-alpha-D-glucosamine biosynthesis in Thermococcus barossii

Class: Nucleotide-sugar biosynthesis. Proteins placed by automatic annotation (unreviewed entries).

Sub-pathway: UDP-N-acetyl-alpha-D-glucosamine from N-acetyl-alpha-D-glucosamine 1-phosphate
Step 1 of 1: UDP-N-acetylglucosamine diphosphorylase (EC 2.7.7.23); glucosamine-1-phosphate N-acetyltransferase (EC 2.3.1.157). Genes: A3L01_02500 (A0A2Z2MEG8)
  N-acetyl-alpha-D-glucosamine 1-phosphate + UTP + H(+) = UDP-N-acetyl-alpha-D-glucosamine + diphosphate [RHEA:13509]
  alpha-D-glucosamine 1-phosphate + acetyl-CoA = N-acetyl-alpha-D-glucosamine 1-phosphate + CoA + H(+) [RHEA:13725]
